Multi-process regulation > phosphatidylinositol and inositol phosphate system > biosynthesis > phosphatidylinositol kinase activities > phosphatidylinositol 4-phosphate 5-kinase (PIP5K)
Oryza sativa Japonica Group, MapMan bin assignment (MapMan store resource 541)

Identifier: 27.6.1.4.2
Parent bin: Multi-process regulation > phosphatidylinositol and inositol phosphate system > biosynthesis > phosphatidylinositol kinase activities

Genes assigned to this bin (9):
LOC4344166, LOC4332323, LOC4333853, LOC4331188, LOC4351470, LOC9269628, LOC9269201, LOC9267438, LOC4333833
